Organism: Thermosipho africanus TCF52B, genome GCF_000021285.1 (Thermotogota); 3 of 16 orthologous groups of one pathway present.

- SucD, Succinyl-CoA synthetase, alpha subunit (COG0074; EC 6.2.1.5): THA_RS10540 (WP_232618024.1, 93 aa), THA_RS10545 (WP_232618025.1, 179 aa)
  succinate + ATP + CoA = succinyl-CoA + ADP + phosphate
- SucC, Succinyl-CoA synthetase, beta subunit (COG0045; EC 6.2.1.5): THA_RS10060 (WP_049750515.1, 70 aa), THA_RS10065 (WP_049750516.1, 106 aa), THA_RS10070 (WP_049750517.1, 70 aa), THA_RS10725 (WP_258167430.1, 41 aa)
  succinate + ATP + CoA = succinyl-CoA + ADP + phosphate
- Mdh, Malate dehydrogenase (COG0039; EC 1.1.1.37): THA_RS07455 (WP_004101959.1, 303 aa)
  (S)-malate + NAD(+) = oxaloacetate + NADH + H(+)
Not found in this genome: GltA (COG0372), AcnA (COG1048), AcnB (COG1049), Icd (COG0538), IcdM (COG2838), LeuB (COG0473), SucA (COG0567), SdhA (COG1053), SdhB/FrdB (COG0479), TtdA (COG1951), FumA (COG1838), FumC (COG0114), AllD (COG2055)

Pathway or system: TCA cycle.
